SRR22360832_bin.23 (ParkinsonLab/Chicken_microbiome): pyruvate fermentation to ethanol II
Organism: Candidatus Scatosoma pullistercoris
17 reactions and 3 genes.

1. Ethanol:NAD+ oxidoreductase (rxn00543_c0), EC 1.1.1.1
   NAD + Ethanol ⇌ H+ + NADH + Acetaldehyde  (cytosol)
   Genes: k141_153752_1405_2619 or k141_187810_1771_2823

2. Glycerol:NAD+ oxidoreductase (rxn00763_c0), EC 1.1.1.1
   NAD + Glycerol ⇌ H+ + NADH + D-Glyceraldehyde  (cytosol)
   Genes: k141_153752_1405_2619 or k141_187810_1771_2823

3. Retinol:NAD+ oxidoreductase (rxn01530_c0), EC 1.1.1.1
   NAD + Retinol ⇌ H+ + NADH + Retinal  (cytosol)
   Genes: k141_153752_1405_2619 or k141_187810_1771_2823

4. Propane-1,3-diol:NAD+ 1-oxidoreductase (rxn01710_c0), EC 1.1.1.1
   H+ + NADH + Propanal ⇌ NAD + Optal  (cytosol)
   Genes: k141_153752_1405_2619 or k141_187810_1771_2823 or k141_92372_6888_5743

5. Phenylethylalcohol:NAD+ oxidoreductase (rxn01902_c0), EC 1.1.1.1
   NAD + 2-phenylethanol ⇌ H+ + NADH + alpha-Tolualdehyde  (cytosol)
   Genes: k141_153752_1405_2619 or k141_187810_1771_2823

6. 4-Hydroxyphenylethanol:NAD+ oxidoreductase (rxn02996_c0), EC 1.1.1.1
   NAD + Tyrosol ⇌ H+ + NADH + 4-Hydroxyphenylacetaldehyde  (cytosol)
   Genes: k141_153752_1405_2619 or k141_187810_1771_2823

7. rxn03282 (rxn03282_c0), EC 1.1.1.1
   NAD + 5beta-Cholestane-3alpha,7alpha,26-triol ⇌ H+ + NADH + 3alpha,7alpha-Dihydroxy-5beta-cholestan-26-al  (cytosol)
   Genes: k141_153752_1405_2619 or k141_187810_1771_2823

8. 3,4-Dihydroxyphenylethyleneglycol:NAD+ oxidoreductase (rxn03333_c0), EC 1.1.1.1
   NAD + 3,4-Dihydroxyphenylethyleneglycol ⇌ H+ + NADH + 3,4-Dihydroxymandelaldehyde  (cytosol)
   Genes: k141_153752_1405_2619 or k141_187810_1771_2823

9. 3-Methylbutanol:NAD(P) oxidoreductase (rxn03955_c0), EC 1.1.1.1
   NAD + Isoamyl alcohol ⇌ H+ + NADH + 3-Methylbutanal  (cytosol)
   Genes: k141_153752_1405_2619 or k141_187810_1771_2823

10. 1-hydroxymethylnaphthalene:NAD+ oxidoreductase (rxn04726_c0), EC 1.1.1.1
   NAD + 1-Naphthalenemethanol ⇌ H+ + NADH + 1-Naphthaldehyde  (cytosol)
   Genes: k141_153752_1405_2619 or k141_187810_1771_2823

11. (2-naphthyl)methanol:NAD+ oxidoreductase (rxn04736_c0), EC 1.1.1.1
   NAD + (2-Naphthyl)methanol ⇌ H+ + NADH + 2-Naphthaldehyde  (cytosol)
   Genes: k141_153752_1405_2619 or k141_187810_1771_2823

12. Trichloroethanol:NAD+ oxidoreductase (rxn04908_c0), EC 1.1.1.1
   H+ + NADH + Chloral hydrate → H2O + NAD + Trichloroethanol  (cytosol)
   Genes: k141_153752_1405_2619 or k141_187810_1771_2823

13. alcophosphamide:NAD+ oxidoreductase (rxn11809_c0), EC 1.1.1.1
   H+ + NADH + Aldophosphamide ⇌ NAD + Alcophosphamide  (cytosol)
   Genes: k141_153752_1405_2619 or k141_187810_1771_2823

14. 2-phenyl-1,3-propanediol monocarbamate:NAD+ oxidoreductase (rxn11834_c0), EC 1.1.1.1
   NAD + 2-Phenyl-1,3-propanediol monocarbamate ⇌ H+ + NADH + 3-Carbamoyl-2-phenylpropionaldehyde  (cytosol)
   Genes: k141_153752_1405_2619 or k141_187810_1771_2823

15. 4-hydroxy-5-phenyltetrahydro-1,3-oxazin-2-one:NAD+ oxidoreductase (rxn11838_c0), EC 1.1.1.1
   NAD + 4-Hydroxy-5-phenyltetrahydro-1,3-oxazin-2-one ⇌ H+ + NADH + 5-Phenyl-1,3-oxazinane-2,4-dione  (cytosol)
   Genes: k141_153752_1405_2619 or k141_187810_1771_2823

16. trans-3-Chloro-2-propene-1-ol:NAD+ oxidoreductase (rxn14054_c0), EC 1.1.1.1
   NAD + trans-3-Chloro-2-propene-1-ol ⇌ H+ + NADH + 3-Chloroallyl aldehyde  (cytosol)
   Genes: k141_153752_1405_2619 or k141_187810_1771_2823

17. cis-3-Chloro-2-propene-1-ol:NAD+ oxidoreductase (rxn14089_c0), EC 1.1.1.1
   NAD + cis-3-Chloro-2-propene-1-ol ⇌ H+ + NADH + cis-3-Chloroallyl aldehyde  (cytosol)
   Genes: k141_153752_1405_2619 or k141_187810_1771_2823

Genes: k141_153752_1405_2619, k141_187810_1771_2823, k141_92372_6888_5743